MapMan bin: Coenzyme metabolism > thiamine pyrophosphate biosynthesis
Species: Tarenaya hassleriana
Database: MapMan bin assignment (PLAZA 5.0)
Identifier: 7.2
Parent bin: Coenzyme metabolism
Child terms with annotated genes: Coenzyme metabolism > thiamine pyrophosphate biosynthesis > hydroxymethylpyrimidine diphosphate biosynthesis (2); Coenzyme metabolism > thiamine pyrophosphate biosynthesis > thiazole biosynthesis (2); Coenzyme metabolism > thiamine pyrophosphate biosynthesis > thiamine diphosphokinase (1)

Coenzyme metabolism > thiamine pyrophosphate biosynthesis > hydroxymethylpyrimidine diphosphate biosynthesis (2):
THA.LOC104823789, THA.LOC104806870

Coenzyme metabolism > thiamine pyrophosphate biosynthesis > thiazole biosynthesis (2):
THA.LOC104808732 THA.LOC104817652

Coenzyme metabolism > thiamine pyrophosphate biosynthesis > thiamine diphosphokinase (1):
THA.LOC104825974
